Photosynthesis > photophosphorylation > cytochrome b6/f complex > assembly > CCS cytochrome f/c6 maturation system (system II) > assembly factor (Ccs5/CcdA)
Asparagus officinalis, MapMan bin assignment (PLAZA 5.0)

Identifier: 1.1.2.9.2.3
Parent bin: Photosynthesis > photophosphorylation > cytochrome b6/f complex > assembly > CCS cytochrome f/c6 maturation system (system II)

Genes assigned to this bin (1):
- evm.TU.AsparagusV1_08.3027.V1.1
